Organism: Malus domestica
Source: MapMan bin assignment (PLAZA 5.0)

Genes assigned to this bin (4):
MD14G1000700, MD12G1000100, MD17G1150000, MD09G1176800

MapMan bin: Coenzyme metabolism > iron-sulfur cluster assembly machinery > mitochondrial ISC system > assembly phase > adrenodoxin
Identifier: 7.11.2.1.5
Parent bin: Coenzyme metabolism > iron-sulfur cluster assembly machinery > mitochondrial ISC system > assembly phase
